AGORA2 Streptococcus pseudopneumoniae IS7493: Transport, extracellular
Organism: Streptococcus pseudopneumoniae IS7493
142 reactions and 116 genes.

1. 2-Demethylmenaquinone 8 uptake via ABC transporter (2DMMQ8abc)
   2-Demethylmenaquinone 8 [extracellular space] + ATP [cytosol] + H2O [cytosol] → 2-Demethylmenaquinone 8 [cytosol] + ADP [cytosol] + H+ [cytosol] + phosphate [cytosol]

2. L-Dopa transport in via proton symport (34DHPHEt2)
   L-dopa [extracellular space] + H+ [extracellular space] → L-dopa [cytosol] + H+ [cytosol]

3. L-Dopa transport in via proton symport (5HTRPt2)
   5-hydroxy-L-tryptophan [extracellular space] + H+ [extracellular space] → 5-hydroxy-L-tryptophan [cytosol] + H+ [cytosol]

4. Acetaldehyde Reversible Transport (ACALDt)
   Acetaldehyde [extracellular space] ⇌ Acetaldehyde [cytosol]

5. N-Acetyl-D-glucosamine transport via PEP:Pyr PTS (ACGApts), EC 2.7.1.69
   N-acetyl-D-glucosamine [extracellular space] + Phosphoenolpyruvate [cytosol] → N-acetyl-D-glucosamine 6-phosphate(2-) [cytosol] + Pyruvate [cytosol]
   Genes: unknown gene and g.23632.CDS.1585 and g.23632.CDS.1372 and g.23632.CDS.1372

6. acetate transporter (ACtr)
   Acetate [extracellular space] ⇌ Acetate [cytosol]

7. L-alanyl-L-aspartate transport via ABC system (ALAASPabc)
   L-alanyl-L-aspartate [extracellular space] + ATP [cytosol] + H2O [cytosol] → ADP [cytosol] + L-alanyl-L-aspartate [cytosol] + H+ [cytosol] + phosphate [cytosol]
   Genes: g.23632.CDS.972 or g.23632.CDS.414 or g.23632.CDS.600 or (g.23632.CDS.787 or g.23632.CDS.752 or g.23632.CDS.206 or g.23632.CDS.961 or g.23632.CDS.1882 or g.23632.CDS.996)

8. L-alanyl-L-glutamine transport via ABC system (ALAGLNabc)
   L-alanyl-L-glutamine [extracellular space] + ATP [cytosol] + H2O [cytosol] → ADP [cytosol] + L-alanyl-L-glutamine [cytosol] + H+ [cytosol] + phosphate [cytosol]
   Genes: g.23632.CDS.972 or g.23632.CDS.414 or g.23632.CDS.600 or (g.23632.CDS.752 or g.23632.CDS.206 or g.23632.CDS.961 or g.23632.CDS.1882 or g.23632.CDS.996 or g.23632.CDS.787)

9. L-alanyl-L-glutamate transport via ABC system (ALAGLUabc)
   L-alanyl-L-glutamate [extracellular space] + ATP [cytosol] + H2O [cytosol] → ADP [cytosol] + L-alanyl-L-glutamate [cytosol] + H+ [cytosol] + phosphate [cytosol]
   Genes: g.23632.CDS.972 or g.23632.CDS.414 or g.23632.CDS.600 or (g.23632.CDS.787 or g.23632.CDS.752 or g.23632.CDS.206 or g.23632.CDS.961 or g.23632.CDS.996 or g.23632.CDS.1882)

10. L-alanylglycine transport via ABC system (ALAGLYabc)
   L-alanylglycine [extracellular space] + ATP [cytosol] + H2O [cytosol] → ADP [cytosol] + L-alanylglycine [cytosol] + H+ [cytosol] + phosphate [cytosol]
   Genes: g.23632.CDS.972 or g.23632.CDS.414 or g.23632.CDS.600 or (g.23632.CDS.1882 or g.23632.CDS.996 or g.23632.CDS.961 or g.23632.CDS.206 or g.23632.CDS.752 or g.23632.CDS.787)

11. L-alanyl-L-histidine transport via ABC system (ALAHISabc)
   L-alanyl-L-histidine [extracellular space] + ATP [cytosol] + H2O [cytosol] → ADP [cytosol] + L-alanyl-L-histidine [cytosol] + H+ [cytosol] + phosphate [cytosol]
   Genes: g.23632.CDS.972 or g.23632.CDS.414 or g.23632.CDS.600 or (g.23632.CDS.961 or g.23632.CDS.996 or g.23632.CDS.1882 or g.23632.CDS.752 or g.23632.CDS.206 or g.23632.CDS.787)

12. L-alanyl-L-leucine transport via ABC system (ALALEUabc)
   L-alanyl-L-leucine [extracellular space] + ATP [cytosol] + H2O [cytosol] → ADP [cytosol] + L-alanyl-L-leucine [cytosol] + H+ [cytosol] + phosphate [cytosol]
   Genes: g.23632.CDS.972 or g.23632.CDS.414 or g.23632.CDS.600 or (g.23632.CDS.996 or g.23632.CDS.1882 or g.23632.CDS.961 or g.23632.CDS.206 or g.23632.CDS.752 or g.23632.CDS.787)

13. L-alanyl-L-threonine transport via ABC system (ALATHRabc)
   L-alanyl-L-threonine [extracellular space] + ATP [cytosol] + H2O [cytosol] → ADP [cytosol] + L-alanyl-L-threonine [cytosol] + H+ [cytosol] + phosphate [cytosol]
   Genes: g.23632.CDS.972 or g.23632.CDS.414 or g.23632.CDS.600 or (g.23632.CDS.787 or g.23632.CDS.1882 or g.23632.CDS.996 or g.23632.CDS.961 or g.23632.CDS.206 or g.23632.CDS.752)

14. L-Alanine Reversible Transport via Proton Symport (ALAt2r)
   L-alanine [extracellular space] + H+ [extracellular space] ⇌ L-alanine [cytosol] + H+ [cytosol]

15. arbutin transport via PEP:Pyr PTS (ARBTpts)
   Arbutin [extracellular space] + Phosphoenolpyruvate [cytosol] → Arbutin 6-phosphate [cytosol] + Pyruvate [cytosol]
   Genes: g.23632.CDS.110 and g.23632.CDS.1585 and unknown gene and g.23632.CDS.110 and g.23632.CDS.110

16. L-arabinose transport via ABC system (ARBabc), EC 3.6.3.17
   L-arabinose [extracellular space] + ATP [cytosol] + H2O [cytosol] → ADP [cytosol] + L-arabinose [cytosol] + H+ [cytosol] + phosphate [cytosol]
   Genes: (g.23632.CDS.527 and (g.23632.CDS.456 or g.23632.CDS.1143) and g.23632.CDS.160) or g.23632.CDS.1863

17. L-arginine transport via ABC system (ARGabc), EC 3.6.3.21
   L-arginine [extracellular space] + ATP [cytosol] + H2O [cytosol] → ADP [cytosol] + L-arginine [cytosol] + H+ [cytosol] + phosphate [cytosol]
   Genes: 1054460.4.832_30.peg

18. Biotin transport via ABC system (BTNabc)
   ATP [cytosol] + Biotin [extracellular space] + H2O [cytosol] → ADP [cytosol] + Biotin [cytosol] + H+ [cytosol] + phosphate [cytosol]
   Genes: 1054460.4.793_16.peg

19. Calcium transport via proton antiport, irreversible (CAt4i)
   calcium(2+) [extracellular space] + H+ [cytosol] → calcium(2+) [cytosol] + H+ [extracellular space]

20. cadmium transport out via ABC system (CD2abc1), EC 3.6.3.3, 3.6.3.46
   ATP [cytosol] + Cadmium [cytosol] + H2O [cytosol] → ADP [cytosol] + Cadmium [extracellular space] + H+ [cytosol] + phosphate [cytosol]
   Genes: g.23632.CDS.185

21. cadmium transport out via antiport, reversible (CD2t6r)
   Cadmium [cytosol] + H+ [extracellular space] + potassium [extracellular space] ⇌ Cadmium [extracellular space] + H+ [cytosol] + potassium [cytosol]
   Genes: g.23632.CDS.1467

22. potassium transport via uniport reversible (facilitated diffusion) (Kt1r)
   potassium [extracellular space] ⇌ potassium [cytosol]

23. potassium proton antiporter irreversible (Kt3)
   H+ [extracellular space] + potassium [cytosol] → H+ [cytosol] + potassium [extracellular space]
   Genes: (g.23632.CDS.19 or g.23632.CDS.173) or g.23632.CDS.889

24. H+/K+ Gastric/Non-Gastric P-ATPase And ABC ATPase (HKt), EC 3.6.3.10, 3.6.3.12
   ATP [cytosol] + H2O [cytosol] + potassium [extracellular space] → ADP [cytosol] + H+ [extracellular space] + potassium [cytosol] + phosphate [cytosol]
   Genes: g.23632.CDS.945 or g.23632.CDS.816 or g.23632.CDS.592

25. Zinc transport out via antiport (ZN2t4)
   H+ [extracellular space] + potassium [extracellular space] + Zinc [cytosol] ⇌ H+ [cytosol] + potassium [cytosol] + Zinc [extracellular space]
   Genes: g.23632.CDS.1467

26. zinc transport via ABC system (ZNabc), EC 3.6.3.5
   ATP [cytosol] + H2O [cytosol] + Zinc [extracellular space] → ADP [cytosol] + H+ [cytosol] + phosphate [cytosol] + Zinc [cytosol]
   Genes: g.23632.CDS.2228 and unknown genes

27. cellobiose transport via PEPPyr PTS (CELBpts)
   cellobiose [extracellular space] + Phosphoenolpyruvate [cytosol] → 6-Phospho-beta-D-glucosyl-(1,4)-D-glucose [cytosol] + Pyruvate [cytosol]
   Genes: (g.23632.CDS.1354 and g.23632.CDS.1738) or g.23632.CDS.1020

28. L-cysteinylglycine transport via ABC system (CGLYabc)
   ATP [cytosol] + L-cysteinylglycine [extracellular space] + H2O [cytosol] → ADP [cytosol] + L-cysteinylglycine [cytosol] + H+ [cytosol] + phosphate [cytosol]
   Genes: g.23632.CDS.972 or g.23632.CDS.414 or g.23632.CDS.600 or (g.23632.CDS.787 or g.23632.CDS.961 or g.23632.CDS.996 or g.23632.CDS.1882 or g.23632.CDS.752 or g.23632.CDS.206)

29. CO2 Transporter via Diffusion (CO2t)
   CO2 [extracellular space] ⇌ CO2 [cytosol]

30. cobalt transport in/out via permease (no H+) (COBALTt5)
   Co2+ [cytosol] ⇌ Co2+ [extracellular space]
   Genes: g.23632.CDS.1211 or g.23632.CDS.40

31. cytosine transport in via proton symport (CSNt2)
   cytosine [extracellular space] + H+ [extracellular space] → cytosine [cytosol] + H+ [cytosol]

32. L-cysteine transport via ABC system (CYSabc), EC 3.6.3.21
   ATP [cytosol] + L-cysteine [extracellular space] + H2O [cytosol] → ADP [cytosol] + L-cysteine [cytosol] + H+ [cytosol] + phosphate [cytosol]
   Genes: 1054460.4.646_19.peg

33. M-diaminopimelic acid ABC transport (DAPabc)
   meso-2,6-Diaminoheptanedioate [extracellular space] + ATP [cytosol] + H2O [cytosol] → meso-2,6-Diaminoheptanedioate [cytosol] + ADP [cytosol] + H+ [cytosol] + phosphate [cytosol]

34. Gemcitabine (2,2-difluorodeoxycytidine) Purine nucleoside ABC transporter (DFDCYTDabc)
   ATP [cytosol] + Gemcitabine [extracellular space] + H2O [cytosol] → ADP [cytosol] + Gemcitabine [cytosol] + H+ [cytosol] + phosphate [cytosol]

35. 2,2-Difluorodeoxyuridine export (DFDURIte)
   2,2-Difluorodeoxyuridine [cytosol] → 2,2-Difluorodeoxyuridine [extracellular space]

36. Dopamine transport out via proton symport (DOPAt2)
   Dopamine [cytosol] + H+ [cytosol] → Dopamine [extracellular space] + H+ [extracellular space]

37. Deoxyribose transport via ABC system (DRIBabc)
   ATP [cytosol] + 2-deoxy-D-ribose [extracellular space] + H2O [cytosol] → ADP [cytosol] + 2-deoxy-D-ribose [cytosol] + H+ [cytosol] + phosphate [cytosol]
   Genes: g.23632.CDS.1340 and g.23632.CDS.1209 and g.23632.CDS.1490 and g.23632.CDS.1922

38. ethanol reversible transport via proton symport (ETOHt2r)
   Ethanol [extracellular space] + H+ [extracellular space] ⇌ Ethanol [cytosol] + H+ [cytosol]

39. iron (III) transport via ABC system (FE3abc), EC 3.6.3.30
   ATP [cytosol] + Fe3+ [extracellular space] + H2O [cytosol] → ADP [cytosol] + Fe3+ [cytosol] + H+ [cytosol] + phosphate [cytosol]

40. iron III transport (FE3t4)
   Fe3+ [extracellular space] → Fe3+ [cytosol]
   Genes: g.23632.CDS.894 and g.23632.CDS.525

41. Folate Transport by ABCa11 (FOLABCCte)
   ATP [cytosol] + Folate [cytosol] + H2O [cytosol] → ADP [cytosol] + Folate [extracellular space] + H+ [cytosol] + phosphate [cytosol]
   Genes: 1054460.4.2224_26.peg or 1054460.4.2225_27.peg or 1054460.4.2226_27.peg

42. formate transport via diffusion (FORt)
   Formate [extracellular space] ⇌ Formate [cytosol]

43. D-fructose transport via PEP:Pyr PTS (FRUpts)
   D-Fructose [extracellular space] + Phosphoenolpyruvate [cytosol] → D-Fructose 1-phosphate [cytosol] + Pyruvate [cytosol]
   Genes: g.23632.CDS.172 and unknown gene and g.23632.CDS.172 and g.23632.CDS.1585 and g.23632.CDS.172

44. Galactitol transport via PEP:Pyr PTS (GALTpts)
   galactitol [extracellular space] + Phosphoenolpyruvate [cytosol] → Galactitol 1-phosphate [cytosol] + Pyruvate [cytosol]
   Genes: g.23632.CDS.1585 and unknown genes

45. D-galactose transport via ABC system (GALabc), EC 3.6.3.17
   ATP [cytosol] + D-Galactose [extracellular space] + H2O [cytosol] → ADP [cytosol] + D-Galactose [cytosol] + H+ [cytosol] + phosphate [cytosol]

46. Galactose Transport (Uniport) (GALt1r)
   D-Galactose [extracellular space] ⇌ D-Galactose [cytosol]

47. D-glucosamine transport via PEP:Pyr PTS (GAMpts)
   D-Glucosamine [extracellular space] + Phosphoenolpyruvate [cytosol] → D-Glucosamine 6-phosphate [cytosol] + Pyruvate [cytosol]
   Genes: unknown gene and g.23632.CDS.1585

48. Glycoaldehydye reversible transport (GCALDt)
   glycolaldehyde [extracellular space] ⇌ glycolaldehyde [cytosol]

49. D-glucose transport via ABC system (GLCabc), EC 3.6.3.17
   ATP [cytosol] + D-glucose [extracellular space] + H2O [cytosol] → ADP [cytosol] + D-glucose [cytosol] + H+ [cytosol] + phosphate [cytosol]
   Genes: (g.23632.CDS.527 and g.23632.CDS.160 and (g.23632.CDS.456 or g.23632.CDS.1143)) or g.23632.CDS.1863

50. D-glucose transport via PEP:Pyr PTS (GLCpts)
   D-glucose [extracellular space] + Phosphoenolpyruvate [cytosol] → D-Glucose 6-phosphate [cytosol] + Pyruvate [cytosol]
   Genes: unknown genes and g.23632.CDS.1585 and unknown genes or (g.23632.CDS.66 and g.23632.CDS.66)

51. L-glutamate transport via proton symport, reversible (GLUt2r)
   L-glutamate [extracellular space] + H+ [extracellular space] ⇌ L-glutamate [cytosol] + H+ [cytosol]

52. Glycyl-L-asparagine transport via ABC system (GLYASNabc)
   ATP [cytosol] + Glycyl-L-asparagine [extracellular space] + H2O [cytosol] → ADP [cytosol] + Glycyl-L-asparagine [cytosol] + H+ [cytosol] + phosphate [cytosol]
   Genes: g.23632.CDS.972 or g.23632.CDS.414 or g.23632.CDS.600 or (g.23632.CDS.752 or g.23632.CDS.206 or g.23632.CDS.961 or g.23632.CDS.1882 or g.23632.CDS.996 or g.23632.CDS.787)

53. Glycyl-L-aspartate transport via ABC system (GLYASPabc)
   ATP [cytosol] + Glycyl-L-aspartate [extracellular space] + H2O [cytosol] → ADP [cytosol] + Glycyl-L-aspartate [cytosol] + H+ [cytosol] + phosphate [cytosol]
   Genes: g.23632.CDS.972 or g.23632.CDS.414 or g.23632.CDS.600 or (g.23632.CDS.752 or g.23632.CDS.206 or g.23632.CDS.961 or g.23632.CDS.1882 or g.23632.CDS.996 or g.23632.CDS.787)

54. Glycine betaine transport via ABC system (GLYBabc)
   ATP [cytosol] + glycine betaine [extracellular space] + H2O [cytosol] → ADP [cytosol] + glycine betaine [cytosol] + H+ [cytosol] + phosphate [cytosol]
   Genes: g.23632.CDS.1359 or g.23632.CDS.1547

55. Gly-Cys ABC transporter (GLYCYSabc)
   ATP [cytosol] + Gly-Cys [extracellular space] + H2O [cytosol] → ADP [cytosol] + Gly-Cys [cytosol] + H+ [cytosol] + phosphate [cytosol]
   Genes: g.23632.CDS.972 or g.23632.CDS.414 or g.23632.CDS.600 or (g.23632.CDS.996 or g.23632.CDS.1882 or g.23632.CDS.961 or g.23632.CDS.206 or g.23632.CDS.752 or g.23632.CDS.787)

56. Glycerol Transport via Channel (GLYCt)
   Glycerol [cytosol] ⇌ Glycerol [extracellular space]
   Genes: g.23632.CDS.2208 or g.23632.CDS.1525

57. Glycyl-L-glutamine transport via ABC system (GLYGLNabc)
   ATP [cytosol] + Glycyl-L-glutamine [extracellular space] + H2O [cytosol] → ADP [cytosol] + Glycyl-L-glutamine [cytosol] + H+ [cytosol] + phosphate [cytosol]
   Genes: g.23632.CDS.972 or g.23632.CDS.414 or g.23632.CDS.600 or (g.23632.CDS.206 or g.23632.CDS.752 or g.23632.CDS.996 or g.23632.CDS.1882 or g.23632.CDS.961 or g.23632.CDS.787)

58. Glycyl-L-glutamate transport via ABC system (GLYGLUabc)
   ATP [cytosol] + Glycyl-L-glutamate [extracellular space] + H2O [cytosol] → ADP [cytosol] + Glycyl-L-glutamate [cytosol] + H+ [cytosol] + phosphate [cytosol]
   Genes: g.23632.CDS.972 or g.23632.CDS.414 or g.23632.CDS.600 or (g.23632.CDS.206 or g.23632.CDS.752 or g.23632.CDS.1882 or g.23632.CDS.996 or g.23632.CDS.961 or g.23632.CDS.787)

59. Transport of Glycylleucine by the Apical Pept1 Amino Acid Transporters (GLYLEUPEPT1tc)
   Glycylleucine [extracellular space] + H+ [extracellular space] → Glycylleucine [cytosol] + H+ [cytosol]
   Genes: g.23632.CDS.972 or g.23632.CDS.414 or g.23632.CDS.600 or (g.23632.CDS.787 or g.23632.CDS.752 or g.23632.CDS.206 or g.23632.CDS.961 or g.23632.CDS.1882 or g.23632.CDS.996)

60. Glycyl-L-methionine transport via ABC system (GLYMETabc)
   ATP [cytosol] + Glycyl-L-methionine [extracellular space] + H2O [cytosol] → ADP [cytosol] + Glycyl-L-methionine [cytosol] + H+ [cytosol] + phosphate [cytosol]
   Genes: g.23632.CDS.972 or g.23632.CDS.414 or g.23632.CDS.600 or (g.23632.CDS.206 or g.23632.CDS.752 or g.23632.CDS.1882 or g.23632.CDS.996 or g.23632.CDS.961 or g.23632.CDS.787)

61. Glycyl-L-phenylalanine transport via ABC system (GLYPHEabc)
   ATP [cytosol] + Glycylphenylalanine [extracellular space] + H2O [cytosol] → ADP [cytosol] + Glycylphenylalanine [cytosol] + H+ [cytosol] + phosphate [cytosol]
   Genes: g.23632.CDS.972 or g.23632.CDS.414 or g.23632.CDS.600 or (g.23632.CDS.787 or g.23632.CDS.1882 or g.23632.CDS.996 or g.23632.CDS.961 or g.23632.CDS.206 or g.23632.CDS.752)

62. Glycyl-L-proline transport via ABC system (GLYPROabc)
   ATP [cytosol] + Glycylproline [extracellular space] + H2O [cytosol] → ADP [cytosol] + Glycylproline [cytosol] + H+ [cytosol] + phosphate [cytosol]
   Genes: g.23632.CDS.972 or g.23632.CDS.414 or g.23632.CDS.600 or (g.23632.CDS.752 or g.23632.CDS.206 or g.23632.CDS.961 or g.23632.CDS.996 or g.23632.CDS.1882 or g.23632.CDS.787)

63. Glycyl-L-tyrosine transport via ABC system (GLYTYRabc)
   ATP [cytosol] + Glycyl-L-tyrosine [extracellular space] + H2O [cytosol] → ADP [cytosol] + Glycyl-L-tyrosine [cytosol] + H+ [cytosol] + phosphate [cytosol]
   Genes: g.23632.CDS.972 or g.23632.CDS.414 or g.23632.CDS.600 or (g.23632.CDS.1882 or g.23632.CDS.996 or g.23632.CDS.961 or g.23632.CDS.206 or g.23632.CDS.752 or g.23632.CDS.787)

64. guanine transport in via proton symport (GUAt2)
   Guanine [extracellular space] + H+ [extracellular space] → Guanine [cytosol] + H+ [cytosol]

65. H2O Transport via Diffusion (H2Ot)
   H2O [extracellular space] ⇌ H2O [cytosol]

66. Heme transport via ABC system (HEMEti), EC 3.6.3.41
   ATP [cytosol] + H2O [cytosol] + Protoheme [extracellular space] → ADP [cytosol] + H+ [cytosol] + Protoheme [cytosol] + phosphate [cytosol]

67. Mercury (Hg+2) ABC transporter (HG2abc)
   ATP [cytosol] + H2O [cytosol] + Hg2+ [cytosol] → ADP [cytosol] + H+ [cytosol] + Hg2+ [extracellular space] + phosphate [cytosol]
   Genes: g.23632.CDS.185

68. L-histidine reversible transport via proton symport (HISt2r)
   H+ [extracellular space] + L-histidine [extracellular space] ⇌ H+ [cytosol] + L-histidine [cytosol]

69. Hydroxymethylpyrimidine transport via ABC (HMPyrABC)
   4-Amino-5-hydroxymethyl-2-methylpyrimidine [extracellular space] + ATP [cytosol] + H2O [cytosol] → 4-Amino-5-hydroxymethyl-2-methylpyrimidine [cytosol] + ADP [cytosol] + H+ [cytosol] + phosphate [cytosol]
   Genes: 1054460.4.729_26.peg or 1054460.4.730_29.peg or 1054460.4.731_28.peg

70. L-isoleucine transport via ABC system (ILEabc)
   ATP [cytosol] + H2O [cytosol] + L-isoleucine [extracellular space] → ADP [cytosol] + H+ [cytosol] + L-isoleucine [cytosol] + phosphate [cytosol]
   Genes: 1054460.4.755_22.peg or 1054460.4.756_23.peg or 1054460.4.757_26.peg or 1054460.4.758_25.peg or 1054460.4.759_24.peg

71. Transport of L-Isoleucine  via Diffusion (ILEtec)
   L-isoleucine [extracellular space] ⇌ L-isoleucine [cytosol]
   Genes: 1054460.4.255_29.peg

72. L isoleucine transport in via proton symport (ILEt2)
   H+ [extracellular space] + L-isoleucine [extracellular space] → H+ [cytosol] + L-isoleucine [cytosol]
   Genes: g.23632.CDS.380

73. Transport of L-Isoleucine  via Sodium Symport (ILEt4)
   L-isoleucine [extracellular space] + Sodium [extracellular space] → L-isoleucine [cytosol] + Sodium [cytosol]
   Genes: 1054460.4.653_27.peg

74. Lactulose transport via proton symport (LACTLt)
   H+ [extracellular space] + Lactulose [extracellular space] ⇌ H+ [cytosol] + Lactulose [cytosol]

75. Lactose transport via PEP:Pyr PTS (LACpts), EC 2.8.3.1
   Lactose [extracellular space] + Phosphoenolpyruvate [cytosol] → Lactose 6-phosphate [cytosol] + Pyruvate [cytosol]
   Genes: g.23632.CDS.1368 or g.23632.CDS.1933 or g.23632.CDS.1368

76. L-leucine transport via ABC system (LEUabc)
   ATP [cytosol] + H2O [cytosol] + L-leucine [extracellular space] → ADP [cytosol] + H+ [cytosol] + L-leucine [cytosol] + phosphate [cytosol]
   Genes: 1054460.4.755_22.peg or 1054460.4.756_23.peg or 1054460.4.757_26.peg or 1054460.4.758_25.peg or 1054460.4.759_24.peg

77. L-leucine reversible transport via proton symport (LEUt2r)
   H+ [extracellular space] + L-leucine [extracellular space] ⇌ H+ [cytosol] + L-leucine [cytosol]
   Genes: g.23632.CDS.380

78. Transport of L-Leucine via Sodium Symport (LEUt4)
   L-leucine [extracellular space] + Sodium [extracellular space] → L-leucine [cytosol] + Sodium [cytosol]
   Genes: 1054460.4.653_27.peg

79. L-Lactate Reversible Transport via Proton Symport (L_LACt2r)
   H+ [extracellular space] + L-lactate [extracellular space] ⇌ H+ [cytosol] + L-lactate [cytosol]

80. maltohexaose transport via ABC system (MALTHXabc)
   ATP [cytosol] + H2O [cytosol] + Maltohexaose [extracellular space] → ADP [cytosol] + H+ [cytosol] + Maltohexaose [cytosol] + phosphate [cytosol]
   Genes: g.23632.CDS.2009 or (g.23632.CDS.2108 or g.23632.CDS.1128) or g.23632.CDS.2038

81. Maltotriose transport via ABC system (MALTTRabc), EC 3.6.3
   ATP [cytosol] + H2O [cytosol] + maltotriose [extracellular space] → ADP [cytosol] + H+ [cytosol] + maltotriose [cytosol] + phosphate [cytosol]
   Genes: (g.23632.CDS.2108 or g.23632.CDS.1128) and g.23632.CDS.2038 and unknown gene and g.23632.CDS.2009

82. maltose transport via ABC system (MALTabc), EC 3.6.3.19
   ATP [cytosol] + H2O [cytosol] + Maltose [extracellular space] → ADP [cytosol] + H+ [cytosol] + Maltose [cytosol] + phosphate [cytosol]
   Genes: (g.23632.CDS.527 and g.23632.CDS.160 and (g.23632.CDS.1143 or g.23632.CDS.456)) or g.23632.CDS.1863 or ((g.23632.CDS.1128 or g.23632.CDS.2108) and g.23632.CDS.2038 and g.23632.CDS.2009)

83. maltose transport via PEP:Pyr PTS (MALTpts)
   Maltose [extracellular space] + Phosphoenolpyruvate [cytosol] → Maltose 6-phosphate [cytosol] + Pyruvate [cytosol]
   Genes: unknown gene and g.23632.CDS.66 and g.23632.CDS.1585 and g.23632.CDS.66

84. D-mannose transport via PEP:Pyr PTS (MANpts)
   D-Mannose [extracellular space] + Phosphoenolpyruvate [cytosol] → D-Mannose 6-phosphate [cytosol] + Pyruvate [cytosol]
   Genes: g.23632.CDS.201 or (g.23632.CDS.1585 and g.23632.CDS.644 and unknown gene and g.23632.CDS.45 and g.23632.CDS.644)

85. L-methionyl-L-alanine transport via ABC system (METALAabc)
   ATP [cytosol] + H2O [cytosol] + L-methionyl-L-alanine [extracellular space] → ADP [cytosol] + H+ [cytosol] + L-methionyl-L-alanine [cytosol] + phosphate [cytosol]
   Genes: g.23632.CDS.972 or g.23632.CDS.414 or g.23632.CDS.600 or (g.23632.CDS.787 or g.23632.CDS.961 or g.23632.CDS.996 or g.23632.CDS.1882 or g.23632.CDS.752 or g.23632.CDS.206)

86. D-methionine transport via ABC system (METDabc)
   ATP [cytosol] + H2O [cytosol] + D-Methionine [extracellular space] → ADP [cytosol] + H+ [cytosol] + D-Methionine [cytosol] + phosphate [cytosol]
   Genes: g.23632.CDS.26 and unknown gene and (g.23632.CDS.15 or g.23632.CDS.100)

87. L-methionine S-oxide transport via ABC system (METSOX1abc)
   ATP [cytosol] + H2O [cytosol] + L-Methionine Sulfoxide [extracellular space] → ADP [cytosol] + H+ [cytosol] + L-Methionine Sulfoxide [cytosol] + phosphate [cytosol]
   Genes: (g.23632.CDS.100 or g.23632.CDS.15) and unknown gene and g.23632.CDS.26

88. L-methionine R-oxide transport via ABC system (METSOX2abc)
   ATP [cytosol] + H2O [cytosol] + L-methionine-R-sulfoxide [extracellular space] → ADP [cytosol] + H+ [cytosol] + L-methionine-R-sulfoxide [cytosol] + phosphate [cytosol]
   Genes: (g.23632.CDS.100 or g.23632.CDS.15) and unknown gene and g.23632.CDS.26

89. L-methionine transport via ABC system (METabc)
   ATP [cytosol] + H2O [cytosol] + L-methionine [extracellular space] → ADP [cytosol] + H+ [cytosol] + L-methionine [cytosol] + phosphate [cytosol]
   Genes: 1054460.4.2007_23.peg or 1054460.4.259_25.peg or 1054460.4.261_23.peg or 1054460.4.262_24.peg or 1054460.4.285_24.peg or 1054460.4.494_23.peg or 1054460.4.558_26.peg or 1054460.4.559_27.peg or 1054460.4.560_28.peg or 1054460.4.711_23.peg or 1054460.4.796_23.peg

90. Menaquinone Secretion/ Uptake (Menaquinone 8) (MK8t)
   Menaquinone 8 [cytosol] ⇌ Menaquinone 8 [extracellular space]

91. mannitol transport via PEP:Pyr PTS (MNLpts)
   D-Mannitol [extracellular space] + Phosphoenolpyruvate [cytosol] → D-Mannitol 1-phosphate [cytosol] + Pyruvate [cytosol]
   Genes: g.23632.CDS.575 and g.23632.CDS.575 and g.23632.CDS.950 and unknown gene and g.23632.CDS.1585

92. manganese transport via ABC system (MNabc), EC 3.6.3.35
   ATP [cytosol] + H2O [cytosol] + Mn2+ [extracellular space] → ADP [cytosol] + H+ [cytosol] + Mn2+ [cytosol] + phosphate [cytosol]
   Genes: (g.23632.CDS.1124 or g.23632.CDS.1511) and g.23632.CDS.1208 and unknown genes

93. Nicotinic acid transport in via ABC transporter (NACabc)
   ATP [cytosol] + H2O [cytosol] + Nicotinate [extracellular space] → ADP [cytosol] + H+ [cytosol] + Nicotinate [cytosol] + phosphate [cytosol]
   Genes: 1054460.4.1188.peg

94. Sodium Proton Antiporter (H:Na Is 1:1) (NAt3_1)
   H+ [extracellular space] + Sodium [cytosol] ⇌ H+ [cytosol] + Sodium [extracellular space]
   Genes: g.23632.CDS.888 or (unknown gene and g.23632.CDS.888)

95. Transport of Ammonium ion (NH4tb), EC 3.2.1.18
   Ammonium [extracellular space] ⇌ Ammonium [cytosol]

96. NMN permease (NMNP)
   NMN [extracellular space] → NMN [cytosol]
   Genes: 1054460.4.1882_8.peg or 1054460.4.2200_8.peg

97. O2 Transport (Diffusion) (O2t)
   O2 [extracellular space] ⇌ O2 [cytosol]

98. Lead (Pb+2) ABC transporter (PBt)
   ATP [cytosol] + H2O [cytosol] + Lead [cytosol] → ADP [cytosol] + H+ [cytosol] + Lead [extracellular space] + phosphate [cytosol]
   Genes: g.23632.CDS.185

99. phosphate transport via ABC system (PIabc), EC 3.6.3.27
   ATP [cytosol] + H2O [cytosol] + phosphate [extracellular space] → ADP [cytosol] + H+ [cytosol] + 2 phosphate [cytosol]
   Genes: (g.23632.CDS.2082 or g.23632.CDS.1259) and (g.23632.CDS.1241 or g.23632.CDS.1129 or g.23632.CDS.2027) and (g.23632.CDS.2190 or g.23632.CDS.1762) and (g.23632.CDS.1356 or g.23632.CDS.2168)

100. PIt7ir
   3 Sodium [extracellular space] + phosphate [extracellular space] → 3 Sodium [cytosol] + phosphate [cytosol]
   Genes: g.23632.CDS.398

101. Pantothenate transport via ECF transporter (PNTOabc)
   ATP [cytosol] + H2O [cytosol] + (R)-Pantothenate [extracellular space] → ADP [cytosol] + H+ [cytosol] + phosphate [cytosol] + (R)-Pantothenate [cytosol]
   Genes: 1054460.4.1187.peg

102. L-proline transport via ABC system (PROabc)
   ATP [cytosol] + H2O [cytosol] + L-proline [extracellular space] → ADP [cytosol] + H+ [cytosol] + phosphate [cytosol] + L-proline [cytosol]
   Genes: g.23632.CDS.1359 or g.23632.CDS.1547

103. Pyridoxamine transport via ECF transporter (PYDAMabc)
   ATP [cytosol] + H2O [cytosol] + Pyridoxamine [extracellular space] → ADP [cytosol] + H+ [cytosol] + phosphate [cytosol] + Pyridoxamine [cytosol]

104. Pyridoxine transport via ECF transporter (PYDXNabc)
   ATP [cytosol] + H2O [cytosol] + Pyridoxine [extracellular space] → ADP [cytosol] + H+ [cytosol] + phosphate [cytosol] + Pyridoxine [cytosol]
   Genes: 1054460.4.1557_18.peg

105. Pyridoxal transport via ECF transporter (PYDXabc)
   ATP [cytosol] + H2O [cytosol] + Pyridoxal [extracellular space] → ADP [cytosol] + H+ [cytosol] + phosphate [cytosol] + Pyridoxal [cytosol]

106. Ubiquinone-8 uptake via ABC transporter (Q8abc)
   ATP [cytosol] + H2O [cytosol] + Ubiquinone-8 [extracellular space] → ADP [cytosol] + H+ [cytosol] + phosphate [cytosol] + Ubiquinone-8 [cytosol]

107. riboflavin transport in via proton symport reversible (RIBFLVt2r)
   H+ [extracellular space] + Riboflavin [extracellular space] ⇌ H+ [cytosol] + Riboflavin [cytosol]
   Genes: g.23632.CDS.531

108. Riboflavin Transport (ATP Dependent) (RIBFLVt3)
   ATP [cytosol] + H2O [cytosol] + Riboflavin [extracellular space] → ADP [cytosol] + H+ [cytosol] + phosphate [cytosol] + Riboflavin [cytosol]
   Genes: 1054460.4.562.peg

109. salicin transport via PEP:Pyr PTS (SALCpts)
   Phosphoenolpyruvate [cytosol] + Salicin [extracellular space] → Pyruvate [cytosol] + Salicin 6-phosphate [cytosol]
   Genes: g.23632.CDS.110 and unknown gene and g.23632.CDS.1585 and g.23632.CDS.110 and g.23632.CDS.110

110. D sorbitol transport via PEPPyr PTS (SBTpts)
   Phosphoenolpyruvate [cytosol] + D-glucitol [extracellular space] → Pyruvate [cytosol] + D-Sorbitol 6-phosphate [cytosol]
   Genes: unknown genes and g.23632.CDS.1585 and unknown gene

111. L-serine reversible transport via proton symport (SERt2r)
   H+ [extracellular space] + L-serine [extracellular space] ⇌ H+ [cytosol] + L-serine [cytosol]

112. Siroheme transport via ABC system (SHEMEabc)
   ATP [cytosol] + H2O [cytosol] + Siroheme [extracellular space] → ADP [cytosol] + H+ [cytosol] + phosphate [cytosol] + Siroheme [cytosol]

113. sulfate transport in via proton symport (SO4t2)
   H+ [extracellular space] + sulfate [extracellular space] ⇌ H+ [cytosol] + sulfate [cytosol]

114. spermidine transport via ABC system (SPMDabc), EC 3.6.3.31
   ATP [cytosol] + H2O [cytosol] + Spermidine [extracellular space] → ADP [cytosol] + H+ [cytosol] + phosphate [cytosol] + Spermidine [cytosol]
   Genes: unknown genes and g.23632.CDS.1140 and g.23632.CDS.1510

115. Dopamine transport out via proton symport (SRTNt2)
   H+ [cytosol] + Serotonin [cytosol] → H+ [extracellular space] + Serotonin [extracellular space]

116. succinate transport via proton symport (SUCCt2r)
   H+ [extracellular space] + Succinate [extracellular space] ⇌ H+ [cytosol] + Succinate [cytosol]

117. sucrose transport via PEP:Pyr PTS (SUCpts), EC 2.7.1.69
   Phosphoenolpyruvate [cytosol] + Sucrose [extracellular space] → Pyruvate [cytosol] + Sucrose 6-phosphate [cytosol]
   Genes: g.23632.CDS.1748 and g.23632.CDS.1748 and g.23632.CDS.1585 and unknown gene

118. Thymidine Transport in via Proton Symport Reversible (THMDt2r)
   H+ [extracellular space] + Thymidine [extracellular space] ⇌ H+ [cytosol] + Thymidine [cytosol]

119. thiamine transport via ABC system (THMabc)
   ATP [cytosol] + H2O [cytosol] + Thiamin [extracellular space] → ADP [cytosol] + H+ [cytosol] + phosphate [cytosol] + Thiamin [cytosol]
   Genes: 1054460.4.2204_42.peg or 1054460.4.2205_23.peg or 1054460.4.2206_24.peg

120. trehalose transport via PEP:Pyr PTS (TREpts), EC 2.7.1.69
   Phosphoenolpyruvate [cytosol] + Trehalose [extracellular space] → Pyruvate [cytosol] + alpha,alpha-Trehalose 6-phosphate [cytosol]
   Genes: g.23632.CDS.870 and unknown gene and g.23632.CDS.870 and g.23632.CDS.1585

121. Tryptamine transport out via proton symport (TRYPTAt2)
   H+ [cytosol] + Tryptamine [cytosol] → H+ [extracellular space] + Tryptamine [extracellular space]

122. uracil transport in via proton symport (URAt2)
   H+ [extracellular space] + uracil [extracellular space] → H+ [cytosol] + uracil [cytosol]
   Genes: g.23632.CDS.1854

123. L-valine transport via ABC system (VALabc)
   ATP [cytosol] + H2O [cytosol] + L-valine [extracellular space] → ADP [cytosol] + H+ [cytosol] + phosphate [cytosol] + L-valine [cytosol]
   Genes: 1054460.4.755_22.peg or 1054460.4.756_23.peg or 1054460.4.757_26.peg or 1054460.4.758_25.peg or 1054460.4.759_24.peg

124. L-Valine Transport via Diffusion (Extracellular to Cytosol) (VALtec)
   L-valine [extracellular space] ⇌ L-valine [cytosol]
   Genes: 1054460.4.255_29.peg

125. L valine transport in via proton symport (VALt2)
   H+ [extracellular space] + L-valine [extracellular space] → H+ [cytosol] + L-valine [cytosol]
   Genes: g.23632.CDS.380

126. L-Valine Transport in via Sodium Symport (VALt4)
   Sodium [extracellular space] + L-valine [extracellular space] → Sodium [cytosol] + L-valine [cytosol]
   Genes: 1054460.4.653_27.peg

127. xanthine transport in via proton symport (XANt2)
   H+ [extracellular space] + Xanthine [extracellular space] → H+ [cytosol] + Xanthine [cytosol]
   Genes: 1054460.4.1727.peg

128. Major Facilitator(MFS) TCDB:2.A.1.14.6 (r2137)
   Chloride [extracellular space] ⇌ Chloride [cytosol]

129. 7-Aminoclonazepam transport, reversible, hypothetical reaction (t7ACZP)
   7-Aminoclonazepam [extracellular space] ⇌ 7-Aminoclonazepam [cytosol]

130. 7-Amino Nitrozepam transport, reversible, hypothetical reaction (tANZP)
   7-Amino Nitrozepam [extracellular space] ⇌ 7-Amino Nitrozepam [cytosol]

131. Chloramphenicol transport, reversible, hypothetical reaction (tCAP)
   Chloramphenicol [extracellular space] ⇌ Chloramphenicol [cytosol]

132. Clonazepam transport, reversible, hypothetical reaction (tCZP)
   Clonazepam [extracellular space] ⇌ Clonazepam [cytosol]

133. Nitrosochloramphenicol transport, reversible, hypothetical reaction (tNCAP)
   Nitrosochloramphenicol [extracellular space] ⇌ Nitrosochloramphenicol [cytosol]

134. Nitrazepam transport, reversible, hypothetical reaction (tNZP)
   Nitrazepam, Benzalin, Neozepam [extracellular space] ⇌ Nitrazepam, Benzalin, Neozepam [cytosol]

135. Copper transport via ABC system (Cuabc), EC 3.6.3.4
   ATP [cytosol] + Cu2+ [extracellular space] + H2O [cytosol] → ADP [cytosol] + Cu2+ [cytosol] + H+ [cytosol] + phosphate [cytosol]
   Genes: g.23632.CDS.185 or g.23632.CDS.2019

136. Copper export via ATPase (Cut1), EC 3.6.3, 3.6.3.4
   ATP [cytosol] + Cu2+ [cytosol] + H2O [cytosol] → ADP [cytosol] + Cu2+ [extracellular space] + H+ [cytosol] + phosphate [cytosol]
   Genes: g.23632.CDS.185 or g.23632.CDS.2019

137. magnesium transport via ABC system (MG2abc), EC 3.6.3.2
   ATP [cytosol] + H2O [cytosol] + magnesium [extracellular space] → ADP [cytosol] + H+ [cytosol] + magnesium [cytosol] + phosphate [cytosol]

138. magnesium transport in/out via permease (no H+) (MGt5)
   magnesium [cytosol] ⇌ magnesium [extracellular space]
   Genes: g.23632.CDS.1211 or g.23632.CDS.40

139. Putrescine-ABC transport (PTRCabc), EC 3.6.3.31
   ATP [cytosol] + H2O [cytosol] + Putrescine [extracellular space] → ADP [cytosol] + H+ [cytosol] + phosphate [cytosol] + Putrescine [cytosol]
   Genes: unknown genes and g.23632.CDS.1140 and g.23632.CDS.1510 and unknown gene

140. putrescine excretion (cytosol to extracellular) (PTRCtex2)
   Putrescine [cytosol] → Putrescine [extracellular space]

141. D-ribose transport out via ABC system (RIBABCte)
   ATP [cytosol] + H2O [cytosol] + D-ribose [cytosol] → ADP [cytosol] + H+ [cytosol] + phosphate [cytosol] + D-ribose [extracellular space]
   Genes: g.23632.CDS.1209 and g.23632.CDS.1340 and g.23632.CDS.1922 and g.23632.CDS.1490

142. D-ribose transport via ABC system (RIBabc), EC 3.6.3.17
   ATP [cytosol] + H2O [cytosol] + D-ribose [extracellular space] → ADP [cytosol] + H+ [cytosol] + phosphate [cytosol] + D-ribose [cytosol]
   Genes: g.23632.CDS.1922 and g.23632.CDS.1490 and g.23632.CDS.1209 and g.23632.CDS.1340

Genes: g.23632.CDS.1585, g.23632.CDS.1372, g.23632.CDS.972, g.23632.CDS.414, g.23632.CDS.600, g.23632.CDS.787, g.23632.CDS.752, g.23632.CDS.206, g.23632.CDS.961, g.23632.CDS.1882, g.23632.CDS.996, g.23632.CDS.110, g.23632.CDS.527, g.23632.CDS.456, g.23632.CDS.1143, g.23632.CDS.160, g.23632.CDS.1863, 1054460.4.832_30.peg, 1054460.4.793_16.peg, g.23632.CDS.185, g.23632.CDS.1467, g.23632.CDS.1354, g.23632.CDS.1738, g.23632.CDS.1020, g.23632.CDS.1211, g.23632.CDS.40, 1054460.4.646_19.peg, g.23632.CDS.2019, g.23632.CDS.1340, g.23632.CDS.1209, g.23632.CDS.1490, g.23632.CDS.1922, g.23632.CDS.894, g.23632.CDS.525, 1054460.4.2224_26.peg, 1054460.4.2225_27.peg, 1054460.4.2226_27.peg, g.23632.CDS.172, g.23632.CDS.66, g.23632.CDS.1359, g.23632.CDS.1547, g.23632.CDS.2208, g.23632.CDS.1525, g.23632.CDS.945, g.23632.CDS.816, g.23632.CDS.592, 1054460.4.729_26.peg, 1054460.4.730_29.peg, 1054460.4.731_28.peg, 1054460.4.755_22.peg, 1054460.4.756_23.peg, 1054460.4.757_26.peg, 1054460.4.758_25.peg, 1054460.4.759_24.peg, g.23632.CDS.380, 1054460.4.653_27.peg, 1054460.4.255_29.peg, g.23632.CDS.19, g.23632.CDS.173, g.23632.CDS.889, g.23632.CDS.1368, g.23632.CDS.1933, g.23632.CDS.2009, g.23632.CDS.2108, g.23632.CDS.1128, g.23632.CDS.2038, g.23632.CDS.201, g.23632.CDS.644, g.23632.CDS.45, g.23632.CDS.26, g.23632.CDS.15, g.23632.CDS.100, 1054460.4.2007_23.peg, 1054460.4.259_25.peg, 1054460.4.261_23.peg, 1054460.4.262_24.peg, 1054460.4.285_24.peg, 1054460.4.494_23.peg, 1054460.4.558_26.peg, 1054460.4.559_27.peg, 1054460.4.560_28.peg, 1054460.4.711_23.peg, 1054460.4.796_23.peg, g.23632.CDS.575, g.23632.CDS.950, g.23632.CDS.1124, g.23632.CDS.1511, g.23632.CDS.1208, 1054460.4.1188.peg, g.23632.CDS.888, 1054460.4.1882_8.peg, 1054460.4.2200_8.peg, g.23632.CDS.2082, g.23632.CDS.1259, g.23632.CDS.1241, g.23632.CDS.1129, g.23632.CDS.2027, g.23632.CDS.2190, g.23632.CDS.1762, g.23632.CDS.1356, g.23632.CDS.2168, g.23632.CDS.398, 1054460.4.1187.peg, g.23632.CDS.1140, g.23632.CDS.1510, 1054460.4.1557_18.peg, g.23632.CDS.531, 1054460.4.562.peg, g.23632.CDS.1748, 1054460.4.2204_42.peg, 1054460.4.2205_23.peg, 1054460.4.2206_24.peg, g.23632.CDS.870, g.23632.CDS.1854, 1054460.4.1727.peg, g.23632.CDS.2228